A KEGG organism pathway
Organism: Vallitalea guaymasensis (Prokaryotes > Bacteria > Clostridia > Vallitalea)
Projected from a reference pathway through KEGG orthologs, so not all of it need apply to this organism.

[Genes]
HYG85_08490: DNA-directed RNA polymerase subunit beta [K03043; EC 2.7.7.6]
rpoC (HYG85_08485): DNA-directed RNA polymerase subunit beta' [K03046; EC 2.7.7.6]
HYG85_08300: DNA-directed RNA polymerase subunit alpha [K03040; EC 2.7.7.6]
HYG85_00265: DNA-directed RNA polymerase subunit omega [K03060; EC 2.7.7.6]

This pathway is RNA polymerase - Vallitalea guaymasensis.
KEGG pathway vgu03020
Class: Genetic Information Processing > Transcription
